Organism: Novosphingobium silvae. Proteins placed by automatic annotation (unreviewed entries).

Sub-pathway: 1-deoxy-D-xylulose 5-phosphate from D-glyceraldehyde 3-phosphate and pyruvate
Step 1 of 1: 1-deoxy-D-xylulose-5-phosphate synthase (EC 2.2.1.7). Genes: dxs (GR702_17800, A0A7X4GJB0)
  D-glyceraldehyde 3-phosphate + pyruvate + H(+) = 1-deoxy-D-xylulose 5-phosphate + CO2 [RHEA:12605]

Pathway: 1-deoxy-D-xylulose 5-phosphate biosynthesis (metabolic intermediate biosynthesis) in Novosphingobium silvae.
